# RNA > regulation of transcription > ABI3/VP1-related B3-domain-containing transcription factor family;hormone metabolism

Organism: Chlamydomonas reinhardtii
Source: MapMan bin assignment (MapMan 3, JGI v5.5)

RNA > regulation of transcription > ABI3/VP1-related B3-domain-containing transcription factor family;hormone metabolism > abscisic acid (1):
- CHLRE_13g562400v5 (uncharacterized protein)

Parent bin: RNA > regulation of transcription
Child terms with annotated genes: RNA > regulation of transcription > ABI3/VP1-related B3-domain-containing transcription factor family;hormone metabolism > abscisic acid (1)
